Organism: Candidatus Sodalis pierantonii str. SOPE. Proteins placed by automatic annotation (unreviewed entries).

Member: PqqA peptide cyclase (EC 1.21.98.4). Genes: pqqE (SOPEG_1905, W0HN01)
  [PQQ precursor protein] + S-adenosyl-L-methionine = E-Y cross-linked-[PQQ precursor protein] + 5'-deoxyadenosine + L-methionine + H(+) [RHEA:56836]
Other members. Genes: pqqD (SOPEG_1904, W0HJ87)

Pathway: pyrroloquinoline quinone biosynthesis (cofactor biosynthesis) in Candidatus Sodalis pierantonii str. SOPE.
